Organism: Aquilegia oxysepala
Source: MapMan bin assignment (PLAZA 5.0)

Factor (1):
Aqoxy6G00455

MapMan bin: Cellular respiration > oxidative phosphorylation > NADH dehydrogenase complex > assembly
Identifier: 2.4.1.5
Parent bin: Cellular respiration > oxidative phosphorylation > NADH dehydrogenase complex
Child terms with annotated genes: Cellular respiration > oxidative phosphorylation > NADH dehydrogenase complex > assembly > assembly factor (CIAF1) (1)
